Lipid metabolism > phytosterol biosynthesis > phytosterol C4-demethylation complex
Oryza sativa ssp. indica, MapMan bin assignment (PLAZA 5.0)

Identifier: 5.5.2
Parent bin: Lipid metabolism > phytosterol biosynthesis
Child terms with annotated genes: Lipid metabolism > phytosterol biosynthesis > phytosterol C4-demethylation complex > methylsterol monooxygenase component SMO1 (2); Lipid metabolism > phytosterol biosynthesis > phytosterol C4-demethylation complex > methylsterol monooxygenase component SMO2 (2); Lipid metabolism > phytosterol biosynthesis > phytosterol C4-demethylation complex > 3-beta hydroxysteroid dehydrogenase component CSD (2); Lipid metabolism > phytosterol biosynthesis > phytosterol C4-demethylation complex > sterone ketoreductase component SKR (3); Lipid metabolism > phytosterol biosynthesis > phytosterol C4-demethylation complex > scaffold protein component ERG28 (1)

Lipid metabolism > phytosterol biosynthesis > phytosterol C4-demethylation complex > methylsterol monooxygenase component SMO1 (2):
OsR498G0305096200.01, OsR498G1019133100.01

Lipid metabolism > phytosterol biosynthesis > phytosterol C4-demethylation complex > methylsterol monooxygenase component SMO2 (2):
- OsR498G0713358100.01
- OsR498G1120776600.01

Lipid metabolism > phytosterol biosynthesis > phytosterol C4-demethylation complex > 3-beta hydroxysteroid dehydrogenase component CSD (2):
- OsR498G0306150300.01
- OsR498G0306152100.01

Lipid metabolism > phytosterol biosynthesis > phytosterol C4-demethylation complex > sterone ketoreductase component SKR (3):
OsR498G0307046100.01, OsR498G0713594700.01, OsR498G1018836900.01

Lipid metabolism > phytosterol biosynthesis > phytosterol C4-demethylation complex > scaffold protein component ERG28 (1):
- OsR498G1222163000.01
